One subsystem of AGORA2 Bacteroides stercoris ERR2230103, a genome-scale metabolic model of Bacteroides stercoris ERR2230103, version 2.01: 6 reactions and 11 genes.

1. Acetoacetyl Coenzyme A:Acetate Coa-Transferase, EC 6.2.1.16
   Acetoacetate + ATP + Coenzyme A → Acetoacetyl-CoA + AMP + Diphosphate  (cytosol)
   Genes: (ERR2230103.contigs.RAST.CDS.2754 or ERR2230103.contigs.RAST.CDS.2942 or ERR2230103.contigs.RAST.CDS.2070 or ERR2230103.contigs.RAST.CDS.1751 or ERR2230103.contigs.RAST.CDS.1811) and unknown gene
   Rhea 16120; KEGG R01357; MetaNetX MNXR95136

2. Methylmalonyl-CoA mutase, EC 5.4.99.2
   Succinyl-CoA ⇌ (R)-methylmalonyl-CoA(5-)  (cytosol)
   Genes: ERR2230103.contigs.RAST.CDS.2983 or ERR2230103.contigs.RAST.CDS.2984
   MetaNetX MNXR3604

3. methylmalonyl-CoA epimerase, EC 5.1.99.1
   (R)-methylmalonyl-CoA(5-) ⇌ (S)-methylmalonyl-CoA(5-)  (cytosol)
   Genes: ERR2230103.contigs.RAST.CDS.2259
   MetaNetX MNXR83385

4. 2-Oxobutanoate formate lyase, EC 2.3.1.54
   2-Oxobutanoate + Coenzyme A → Formate + Propanoyl-CoA  (cytosol)
   Genes: ERR2230103.contigs.RAST.CDS.1547
   MetaNetX MNXR3938

5. Phosphate acetyltransferase, EC 2.3.1.8
   hydrogenphosphate + Propanoyl-CoA → Coenzyme A + Propanoyl phosphate  (cytosol)
   Genes: ERR2230103.contigs.RAST.CDS.2814
   MetaNetX MNXR4501

6. Propionate kinase, EC 2.7.2.1
   ADP + Propanoyl phosphate ⇌ ATP + Propionate  (cytosol)
   Genes: ERR2230103.contigs.RAST.CDS.2815
   MetaNetX MNXR4375

Genes: ERR2230103.contigs.RAST.CDS.2754, ERR2230103.contigs.RAST.CDS.2942, ERR2230103.contigs.RAST.CDS.2070, ERR2230103.contigs.RAST.CDS.1751, ERR2230103.contigs.RAST.CDS.1811, ERR2230103.contigs.RAST.CDS.2259, ERR2230103.contigs.RAST.CDS.2983, ERR2230103.contigs.RAST.CDS.2984, ERR2230103.contigs.RAST.CDS.1547, ERR2230103.contigs.RAST.CDS.2815, ERR2230103.contigs.RAST.CDS.2814

Subsystem: Propanoate metabolism